Organism: Cicer arietinum ICC4958
Source: Carietinum_icc4958Cyc enzyme list, placed on PMN pathways by enzyme name (computationally predicted pathway/genome database)

Reaction steps:
1. H+ + ent-kaurene + dioxygen + NADPH => H2O + NADP+ + ent-kaurenol (EC 1.14.13.78)
   enzyme: ent-kaur-16-ene oxidase, encoded by Ca_00100, Ca_00101
2. ent-kaurenol + NADPH + H+ + dioxygen => ent-kaurenal + NADP+ + 2 H2O (EC 1.14.13.78)
   enzyme: ent-kaurenol 19-dehydrogenase, encoded by Ca_00100, Ca_00101
3. ent-kaurenal + NADPH + dioxygen => ent-kaur-16-en-19-oate + NADP+ + H2O (EC 1.14.13.78)
   enzyme: ent-kaurenal 19-hydroxylase, encoded by Ca_00100, Ca_00101
4. H+ + ent-kaur-16-en-19-oate + dioxygen + NADPH => ent-7α-hydroxykaur-16-en-19-oate + H2O + NADP+ (EC 1.14.13.79)
   enzyme: ent-kaurenoate monooxygenase, encoded by Ca_01936, Ca_01937, Ca_05214
5. ent-7α-hydroxykaur-16-en-19-oate + NADPH + H+ + dioxygen => gibberellin A12-aldehyde + NADP+ + 2 H2O (EC 1.14.13.79)
   no enzyme is linked to this step in the database
6. gibberellin A12-aldehyde + NADPH + dioxygen => gibberellin A12 + NADP+ + H2O (EC 1.14.13.79)
   enzyme: GA12-aldehyde monooxygenase, encoded by Ca_01936, Ca_01937, Ca_05214

Genes (5): Ca_00100, Ca_00101, Ca_01936, Ca_01937, Ca_05214

Pathway name: GA12 biosynthesis

Identifier: PWY-5034
Synonyms: gibberellin A12 biosynthesis
Pathway class: Gibberellin and Gibberellin Precursor Biosynthesis
Part of: superpathway of gibberellin GA12 biosynthesis
Linked pathways: gibberellin A12 -> gibberellin biosynthesis I (non C-3, non C-13 hydroxylation) -> gibberellin biosynthesis II (early C-3 hydroxylation) -> gibberellin biosynthesis III (early C-13 hydroxylation); ent-kaurene -> ent-kaurene biosynthesis I
Evidence in the reference record: experimental
References: PMID 12805613

Summary (from the reference record of this pathway):
General information: The conversion of ent-kaurene into GA12 is the second step in the gibberellin biosynthesis pathway. In higher plants, this process occurs in the endoplasmic reticulum. This conversion requires six oxidation steps performed by two multifunctional enzymes: ent-kaurene oxidase, a membrane-associated cytochrome P450 monooxygenase and ent-kaurenoic acid oxidase another P450. The former catalyzes the sequential oxidation of the C-19 methyl group of ent-kaurene via the alcohol and the aldehyde to the carboxylic acid ent-kaurenoic acid; the latter catalyzes the triple oxidation of ent-kaurenoic acid first on C-7, then on C-6 (this step involves the contraction of ring B from six C atoms to five, thereby transforming the ent-kaurane carbon skeleton to the ent-gibberellane structure) and C-7 again to form GA12. GA12 is a branch point gibberellin in higher plants, further undergoing various oxidations and cyclizations to form the whole spectrum of gibberellins.
